One subsystem of EMBL GEMs Micromonospora narathiwatensis DSM 45248, a genome-scale metabolic model of Micromonospora narathiwatensis DSM 45248: 9 reactions and 13 genes.
The model file names no subsystems; reactions are grouped by the subsystem or pathway that their identifiers have in BiGG, VMH, KEGG or MetaCyc, so a group may be only a fragment of its pathway.

reaction | equation | compartment | EC | gene rule | PMID
D-serine dehydrogenase | NADP+ + D-Serine ⇌ 2-Aminomalonate semialdehyde + H+ + NADPH | cytosol | - | WP_091198623.1 | -
L-serine dehydrogenase | NADP+ + L-Serine ⇌ 2-Aminomalonate semialdehyde + H+ + NADPH | cytosol | 1.1.1.276 | WP_091194269.1 or WP_091198623.1 | -
Glycerate kinase | ATP + (R)-Glycerate → D-Glycerate 2-phosphate + ADP + H+ | cytosol | 2.7.1.31 | WP_091196383.1 | -
Phosphoglycerate dehydrogenase | 3-Phospho-D-glycerate + NAD+ → 3-Phosphohydroxypyruvate + H+ + NADH | cytosol | 1.1.1.95 | WP_091190319.1 | -
Phosphoserine transaminase | 3-Phosphohydroxypyruvate + L-Glutamate → 2-Oxoglutarate + O-Phospho-L-serine | cytosol | 2.6.1.52 | WP_091200579.1 | -
Phosphoserine phosphatase (L-serine) | H2O + O-Phospho-L-serine → Phosphate + L-Serine | cytosol | 3.1.3.3 | WP_091198576.1 or WP_091198869.1 | -
Glycine hydroxymethyltransferase, reversible | L-Serine + 5,6,7,8-Tetrahydrofolate ⇌ Glycine + H2O + 5,10-Methylenetetrahydrofolate | cytosol | 2.1.2.1 | WP_091192546.1 or WP_091197517.1 | -
L-serine deaminase | L-Serine → Ammonium + Pyruvate | cytosol | 4.3.1.19 | WP_091200252.1 or WP_091200594.1 or WP_091201286.1 | -
L-threonine dehydrogenase | NAD+ + L-Threonine → L-2-Amino-3-oxobutanoate + H+ + NADH | cytosol | 1.1.1.103 | WP_091198430.1 | -

Subsystem: Glycine and Serine Metabolism